A KEGG organism pathway
Organism: Microbacterium wangruii (Prokaryotes > Bacteria > Actinomycetota > Microbacterium)
The steps and any description are KEGG's general ones. This genome's genes are matched to them by orthology.
Only part of this genome's gene assignments is listed here.

[Genes]
* ffs (QNO26_03870): signal recognition particle 4.5S RNA [K01983]
* secA (QNO26_11330): preprotein translocase subunit SecA [K03070; EC 7.4.2.8]
* secE (QNO26_03255): preprotein translocase subunit SecE [K03073]
* secF (QNO26_07305): preprotein translocase subunit SecF [K03074]
* secG (QNO26_09440): preprotein translocase subunit SecG [K03075]
* secY (QNO26_12730): preprotein translocase subunit SecY [K03076]
* lepB (QNO26_08680): signal peptidase I [K03100; EC 3.4.21.89]
* lspA (QNO26_09710): signal peptidase II [K03101; EC 3.4.23.36]
* ffh (QNO26_08730): signal recognition particle subunit SRP54 [K03106; EC 3.6.5.4]
* ftsY (QNO26_08745): fused signal recognition particle receptor [K03110]
* tatA (QNO26_06895): sec-independent protein translocase protein TatA [K03116]
* tatC (QNO26_06900): sec-independent protein translocase protein TatC [K03118]

This pathway is Protein export - Microbacterium wangruii.
KEGG pathway mwn03060
Class: Genetic Information Processing > Folding, sorting and degradation
